Organism: Streptomyces dangxiongensis. Proteins placed by automatic annotation (unreviewed entries).

Other members. Genes: D9753_04665 (A0A3G2J7U7)

Pathway: xylan degradation (glycan degradation) in Streptomyces dangxiongensis.
